Organism: Nothocercus julius. Proteins placed by automatic annotation (unreviewed entries).

Sub-pathway: FMN from riboflavin (ATP route)
Step 1 of 1: riboflavin kinase (EC 2.7.1.26). Genes: Rfk (NOTJUL_R10810, A0A7K7WEE3)
  riboflavin + ATP = FMN + ADP + H(+) [RHEA:14357]

Pathway: FMN biosynthesis (cofactor biosynthesis) in Nothocercus julius.
